Path2Models BMID000000141402: genome-scale metabolic model of Burkholderia sp. (strain 383)
Generated automatically from KEGG and MetaCyc with the SuBliMinaL Toolbox for the Path2Models project (PMID 24180668). The file also holds 2625 placeholder transport steps without genes, one for each metabolite, which are not listed.

The model has 2723 reactions, 5183 metabolites and 3603 genes. Metabolites by compartment: intracellular 2575, extracellular 2575, biomass 33.
The model assigns no subsystems; reactions are grouped by the KEGG pathway of their KEGG reaction, so a group may be only a fragment of its pathway. Arrows are two-way because the pipeline did not curate directions.

Subsystems (reactions, genes):
- Reactions with no subsystem: 1063, 1379
- Purine metabolism: 106, 161
- Arginine and proline metabolism: 70, 191
- Pyrimidine metabolism: 70, 89
- Porphyrin and chlorophyll metabolism: 60, 86
- Pyruvate metabolism: 48, 146
- Benzoate degradation: 46, 161
- Fatty acid biosynthesis: 45, 47
- Tyrosine metabolism: 45, 76
- Glycolysis / Gluconeogenesis: 42, 99
- Glycine, serine and threonine metabolism: 42, 172
- Fatty acid degradation: 40, 126
- Glyoxylate and dicarboxylate metabolism: 39, 155
- Amino sugar and nucleotide sugar metabolism: 37, 86
- Tryptophan metabolism: 36, 110
- Cysteine and methionine metabolism: 36, 68
- Methane metabolism: 35, 126
- Phenylalanine metabolism: 35, 144
- Chlorocyclohexane and chlorobenzene degradation: 35, 64
- Valine, leucine and isoleucine degradation: 34, 97
- Carbon fixation pathways in prokaryotes: 32, 133
- Alanine, aspartate and glutamate metabolism: 32, 94
- Phenylalanine, tyrosine and tryptophan biosynthesis: 32, 71
- Butanoate metabolism: 31, 105
- Ubiquinone and other terpenoid-quinone biosynthesis: 31, 48
- Aminobenzoate degradation: 30, 66
- Pentose phosphate pathway: 29, 54
- Glycerophospholipid metabolism: 28, 65
- Folate biosynthesis: 28, 29
- Citrate cycle (TCA cycle): 26, 69
- Starch and sucrose metabolism: 26, 45
- Propanoate metabolism: 26, 69
- Aminoacyl-tRNA biosynthesis: 26, 64
- Fatty acid elongation: 25, 69
- One carbon pool by folate: 25, 32
- Nicotinate and nicotinamide metabolism: 25, 50
- Pantothenate and CoA biosynthesis: 24, 62
- Valine, leucine and isoleucine biosynthesis: 24, 42
- Xylene degradation: 24, 53
- Glutathione metabolism: 21, 73
- Histidine metabolism: 21, 62
- Ascorbate and aldarate metabolism: 20, 43
- Carbon fixation in photosynthetic organisms: 19, 46
- Fructose and mannose metabolism: 18, 44
- Terpenoid backbone biosynthesis: 18, 37
- Lysine biosynthesis: 18, 61
- Lipopolysaccharide biosynthesis: 18, 34
- Toluene degradation: 18, 34
- Vitamin B6 metabolism: 18, 21
- Biotin metabolism: 18, 36
- Lysine degradation: 16, 74
- Nitrogen metabolism: 16, 52
- Fluorobenzoate degradation: 16, 23
- Inositol phosphate metabolism: 15, 30
- Sulfur metabolism: 15, 50
- beta-Alanine metabolism: 15, 40
- Dioxin degradation: 15, 57
- Riboflavin metabolism: 15, 28
- Galactose metabolism: 14, 37
- Glycerolipid metabolism: 14, 56
- Peptidoglycan biosynthesis: 14, 30
- Selenocompound metabolism: 13, 29
- Biosynthesis of unsaturated fatty acids: 12, 45
- Cyanoamino acid metabolism: 12, 25
- Styrene degradation: 12, 43
- Chloroalkane and chloroalkene degradation: 12, 39
- Naphthalene degradation: 12, 17
- Steroid hormone biosynthesis: 12, 14
- Phenylpropanoid biosynthesis: 11, 9
- Thiamine metabolism: 11, 18
- Steroid degradation: 11, 11
- alpha-Linolenic acid metabolism: 10, 44
- Pentose and glucuronate interconversions: 9, 33
- Betalain biosynthesis: 8, 4
- Streptomycin biosynthesis: 8, 17
- Taurine and hypotaurine metabolism: 7, 28
- D-Glutamine and D-glutamate metabolism: 7, 27
- Geraniol degradation: 7, 14
- Isoquinoline alkaloid biosynthesis: 7, 13
- Atrazine degradation: 6, 17
- C5-Branched dibasic acid metabolism: 6, 19
- Caprolactam degradation: 6, 44
- Synthesis and degradation of ketone bodies: 5, 28
- Tropane, piperidine and pyridine alkaloid biosynthesis: 5, 19
- Polycyclic aromatic hydrocarbon degradation: 5, 27
- Phosphonate and phosphinate metabolism: 5, 13
- Sesquiterpenoid and triterpenoid biosynthesis: 5, 8
- Biosynthesis of siderophore group nonribosomal peptides: 4, 7
- Flavonoid biosynthesis: 4, 3
- Polyketide sugar unit biosynthesis: 4, 12
- Ether lipid metabolism: 4, 14
- Arachidonic acid metabolism: 4, 13
- Lipoic acid metabolism: 4, 3
- Carotenoid biosynthesis: 4, 6
- Primary bile acid biosynthesis: 4, 14
- Retinol metabolism: 4, 12
- Glucosinolate biosynthesis: 3, 4
- Penicillin and cephalosporin biosynthesis: 3, 8
- D-Arginine and D-ornithine metabolism: 3, 1
- D-Alanine metabolism: 3, 10
- Butirosin and neomycin biosynthesis: 3, 6
- Sphingolipid metabolism: 3, 3
- Nitrotoluene degradation: 3, 3
- Limonene and pinene degradation: 3, 15
- Steroid biosynthesis: 3, 4
- Tetracycline biosynthesis: 2, 6
- Biosynthesis of type II polyketide products: 2, 2
- Novobiocin biosynthesis: 2, 7
- Ethylbenzene degradation: 2, 15
- Glycosphingolipid biosynthesis - ganglio series: 2, 1
- Glycosaminoglycan degradation: 2, 1
- Aflatoxin biosynthesis: 1, 5
- Stilbenoid, diarylheptanoid and gingerol biosynthesis: 1, 2
- Indole alkaloid biosynthesis: 1, 2
- Benzoxazinoid biosynthesis: 1, 3
- Biosynthesis of vancomycin group antibiotics: 1, 4
- Zeatin biosynthesis: 1, 1
- Biosynthesis of ansamycins: 1, 1
- Bisphenol degradation: 1, 1
- Drug metabolism - other enzymes: 1, 1
- Linoleic acid metabolism: 1, 8

Biomass reaction BIOMASS_REACTION: glycine + L-tyrosine zwitterion + L-aspartate(1-) + L-lysinium(1+) + L-threonine zwitterion + L-isoleucine zwitterion + L-leucine zwitterion + L-valine zwitterion + L-argininium(1+) + L-asparagine zwitterion + glutamate(1-) + L-glutamine zwitterion + L-proline + L-histidine zwitterion + L-alanine zwitterion + L-serine + L-cysteine zwitterion + L-methionine zwitterion + L-phenylalanine + L-tryptophan zwitterion + AMP + GMP(3-) + CMP + UMP(2-) + dAMP + dGMP(2-) + dCMP(2-) + dTMP + glycogen + ATP => ADP + phosphate + biomass